A KEGG organism pathway
Organism: Saccharolobus solfataricus P2 (Prokaryotes > Archaea > Thermoproteota > Saccharolobus)
The steps and any description are KEGG's general ones. This genome's genes are matched to them by orthology.

## Reactions
- UDP-glucose => UDP-glucuronate. UDP-glucose + H2O + 2 NAD+ <=> UDP-glucuronate + 2 NADH + 2 H+ (R00286, EC 1.1.1.22). Catalysed by UDPglucose 6-dehydrogenase: ugd (SSO0810).
- beta-D-Glucuronoside => D-Glucuronate. H2O + beta-D-Glucuronoside <=> D-Glucuronate + Alcohol (R01478, EC 3.2.1.31). Catalysed by beta-glucuronidase: gusB (SSO3036).
- 2,5-Dioxopentanoate <=> 2-Oxoglutarate. 2,5-Dioxopentanoate + NADP+ + H2O <=> 2-Oxoglutarate + NADPH + H+ (R00264, EC 1.2.1.26). Catalysed by 2,5-dioxopentanoate dehydrogenase: aldhT (SSO3117).
- D-Arabinonate <=> 2-Dehydro-3-deoxy-D-xylonate. D-Arabinonate <=> 2-Dehydro-3-deoxy-D-xylonate + H2O (R03032, EC 4.2.1.5). Catalysed by D-arabinonate dehydratase: SSO3124.
- 2-Dehydro-3-deoxy-D-xylonate <=> 2,5-Dioxopentanoate. 2-Dehydro-3-deoxy-D-xylonate <=> 2,5-Dioxopentanoate + H2O (R09186, EC 4.2.1.141). Catalysed by 2-dehydro-3-deoxy-D-arabinonate dehydratase: SSO3118.
- D-Arabinose <=> D-Arabinono-1,4-lactone. D-Arabinose + NADP+ <=> D-Arabinono-1,4-lactone + NADPH + H+ (R01575, EC 1.1.1.427). Catalysed by D-arabinose 1-dehydrogenase (NADP+): adh-4 (SSO1300).

This pathway is Ascorbate and aldarate metabolism - Saccharolobus solfataricus P2.
KEGG pathway sso00053
Class: Metabolism > Carbohydrate metabolism
